Organism: Cyanidioschyzon merolae
Source: MapMan bin assignment (Mercator4 X4, Ensembl Plants 39)

Genes assigned to this bin (1):
- CYME_CMF097C (D-ribulokinase, ribitol kinase)

MapMan bin: Coenzyme metabolism > FMN/FAD biosynthesis > ribitol kinase
Identifier: 7.10.1
Parent bin: Coenzyme metabolism > FMN/FAD biosynthesis
